Cholesterol metabolism in Astatotilapia calliptera

Class: Steroid metabolism. Proteins placed by automatic annotation (unreviewed entries).

Member. Genes: ENSACLG00000005283.2 (A0A3P8NSR8), STAR (A0A3P8PID8)
  cholesterol(in) = cholesterol(out) [RHEA:39747]
Member: adrenodoxin-NADP(+) reductase (EC 1.18.1.6). Genes: FDXR (A0A3P8QSH1)
  2 reduced [adrenodoxin] + NADP(+) + H(+) = 2 oxidized [adrenodoxin] + NADPH [RHEA:42312]
Member: glucosylceramidase (EC 3.2.1.45); galactosylceramidase (EC 3.2.1.46). Genes: GBA (A0A3P8QJT7)
  a beta-D-galactosyl-(1<->1')-N-acylsphing-4-enine + cholesterol = cholesteryl 3-beta-D-galactoside + an N-acylsphing-4-enine [RHEA:70235]
  cholesteryl 3-beta-D-glucoside + H2O = cholesterol + D-glucose [RHEA:11956]
  beta-D-glucosyl-N-(9Z-octadecenoyl)-sphing-4E-enine + cholesterol = N-(9Z-octadecenoyl)-sphing-4-enine + cholesteryl 3-beta-D-glucoside [RHEA:58324]
  1-(beta-D-galactosyl)-N-dodecanoylsphing-4-enine + cholesterol = cholesteryl 3-beta-D-galactoside + N-dodecanoylsphing-4-enine [RHEA:70255]
  a beta-D-glucosyl-(1<->1')-N-acylsphing-4-enine + H2O = an N-acylsphing-4-enine + D-glucose [RHEA:13269]
  a beta-D-galactosyl-(1<->1')-N-acylsphing-4-enine + H2O = D-galactose + an N-acylsphing-4-enine [RHEA:14297]
  a beta-D-glucosyl-(1<->1')-N-acylsphing-4-enine + cholesterol = cholesteryl 3-beta-D-glucoside + an N-acylsphing-4-enine [RHEA:58264]
  beta-D-xylosyl-(1<->1')-N-(9Z-octadecenoyl)-sphing-4-enine + cholesterol = cholesteryl 3-beta-D-xyloside + N-(9Z-octadecenoyl)-sphing-4-enine [RHEA:70251]
  beta-D-glucosyl-(1<->1)-N-octadecanoylsphing-4-enine + cholesterol = cholesteryl 3-beta-D-glucoside + N-octadecanoylsphing-4-enine [RHEA:70311]
  beta-D-glucosyl-N-dodecanoylsphing-4-enine + cholesterol = N-dodecanoylsphing-4-enine + cholesteryl 3-beta-D-glucoside [RHEA:70307]
  beta-D-glucosyl-N-octanoylsphing-4E-enine + cholesterol = N-octanoylsphing-4-enine + cholesteryl 3-beta-D-glucoside [RHEA:70303]
  beta-D-glucosyl-(1<->1')-N-(15Z-tetracosenoyl)-sphing-4-enine + cholesterol = N-(15Z-tetracosenoyl)-sphing-4-enine + cholesteryl 3-beta-D-glucoside [RHEA:70315]
  a beta-D-xylosyl-(1<->1')-N-acylsphing-4-enine + cholesterol = cholesteryl 3-beta-D-xyloside + an N-acylsphing-4-enine [RHEA:70239]
